Siroheme biosynthesis in Amycolatopsis methanolica 239

Class: Porphyrin-containing compound metabolism. Proteins placed by automatic annotation (unreviewed entries).

Sub-pathway: sirohydrochlorin from precorrin-2
Step 1 of 1: precorrin-2 dehydrogenase (EC 1.3.1.76). Genes: cysG (AMETH_2992, A0A076MR31)
  precorrin-2 + NAD(+) = sirohydrochlorin + NADH + 2 H(+) [RHEA:15613]
